A KEGG organism pathway
Organism: Methanocaldococcus sp. FS406-22 (Prokaryotes > Archaea > Methanobacteriota > Methanocaldococcus)
Derived from the reference map by orthology, which does not show that the pathway is active here.
Only part of this genome's gene assignments is listed here.

Reactions:
  N-Methylhydantoin <=> N-Carbamoylsarcosine. ATP + N-Methylhydantoin + 2 H2O <=> ADP + Orthophosphate + N-Carbamoylsarcosine (R03187, EC 3.5.2.14). Catalysed by N-methylhydantoinase A: MFS40622_1214; N-methylhydantoinase B: MFS40622_1212.
  L-erythro-4-Hydroxyglutamate => (4R)-4-Hydroxy-2-oxoglutarate. L-erythro-4-Hydroxyglutamate + 2-Oxoglutarate <=> (4R)-4-Hydroxy-2-oxoglutarate + L-Glutamate (R05052, EC 2.6.1.1). Catalysed by aspartate aminotransferase: MFS40622_0068.

The pathway described above: Arginine and proline metabolism - Methanocaldococcus sp. FS406-22
KEGG pathway mfs00330
Class: Metabolism > Amino acid metabolism
